A KEGG organism pathway
Organism: Ligilactobacillus agilis (Prokaryotes > Bacteria > Bacilli > Ligilactobacillus)
Genes are placed on KEGG's reference pathway by orthology. The organism may not use every step.

Reactions
  Shikimate => Shikimate 3-phosphate. ATP + Shikimate <=> ADP + Shikimate 3-phosphate (R02412, EC 2.7.1.71). Catalysed by shikimate kinase: BEN83_02725.
  Phenylpyruvate <=> L-Phenylalanine. L-Phenylalanine + 2-Oxoglutarate <=> Phenylpyruvate + L-Glutamate (R00694, EC 2.6.1.9). Catalysed by histidinol-phosphate aminotransferase: BEN83_04430.
  3-(4-Hydroxyphenyl)pyruvate <=> L-Tyrosine. L-Tyrosine + 2-Oxoglutarate <=> 3-(4-Hydroxyphenyl)pyruvate + L-Glutamate (R00734, EC 2.6.1.9). Catalysed by histidinol-phosphate aminotransferase: BEN83_04430.

Name of this pathway: Phenylalanine, tyrosine and tryptophan biosynthesis - Ligilactobacillus agilis
KEGG pathway lagl00400
Class: Metabolism > Amino acid metabolism
